L-threonine biosynthesis in Pseudomonas prosekii

Class: Amino-acid biosynthesis. Proteins placed by automatic annotation (unreviewed entries).

Sub-pathway: L-threonine from L-aspartate
Step 1 of 5: aspartate kinase (EC 2.7.2.4). Genes: CS078_08510 (A0A3L8D037)
  L-aspartate + ATP = 4-phospho-L-aspartate + ADP [RHEA:23776]
Step 2 of 5: aspartate-semialdehyde dehydrogenase (EC 1.2.1.11). Genes: asd (CS078_17135, A0A1H1P2X0)
  L-aspartate 4-semialdehyde + phosphate + NADP(+) = 4-phospho-L-aspartate + NADPH + H(+) [RHEA:24284]
Step 3 of 5: homoserine dehydrogenase (EC 1.1.1.3). Genes: CS078_12410 (A0A3L8CPP5)
  L-homoserine + NAD(+) = L-aspartate 4-semialdehyde + NADH + H(+) [RHEA:15757]
Step 4 of 5: homoserine kinase (EC 2.7.1.39). Genes: thrB (CS078_00325, A0A3L8CNP5)
  L-homoserine + ATP = O-phospho-L-homoserine + ADP + H(+) [RHEA:13985]
Step 5 of 5: threonine synthase (EC 4.2.3.1). Genes: CS078_12405 (A0A3L8CP93)
  O-phospho-L-homoserine + H2O = L-threonine + phosphate [RHEA:10840]
